Clusters of the STRING functional association network
Organism: Sus scrofa

Mixed, incl. Protein kinase C, alpha/beta/gamma types, and Inositol 1,4,5-trisphosphate-sensitive calcium-release channel activity: PRKCG, HTT, TRPC3, PRKCA, ITPR2, ATXN2, PRKCB, PLCB4, ATXN2L, TRPV5, ITPR3, PLCB2, ITPR1, ATXN3
Inositol 1,4,5-trisphosphate receptor, and PLC-beta, PH domain: ITPR2, PRKCB, PLCB4, ITPR3, PLCB2
LsmAD domain, and Platelet dense granule membrane: HTT, ATXN2, ATXN2L, ITPR1, ATXN3
Inositol phosphate phosphatase activity, and inositol-1,4,5-trisphosphate 3-kinase activity: PLCZ1, ITPKC, MINPP1, INPP5A, INPP1, PLCD3, INPP5K, IMPA1, MTM1, ITPKB, PLCH1
Inositol tetrakisphosphate phosphatase activity, and inositol-1,4,5-trisphosphate 3-kinase activity: ITPKC, MINPP1, INPP5A, INPP5K, ITPKB
Inositol monophosphatase, metal-binding site, and Positive regulation of skeletal muscle tissue growth: PLCZ1, INPP1, PLCD3, IMPA1, MTM1
Mixed, incl. Myelin P0 protein-related, and Myotubularin protein: MPZL1, MPZ, F1RY71_PIG, SBF2, GDAP1, SH3TC2
Mixed, incl. Inositol phosphate biosynthetic process, and TCL1/MTCP1 superfamily: TCL1B, TCL1A, PLPPR4, IPPK, IP6K1, OSBPL8, MTCP1, RNF123, PPIP5K1, USP19, IP6K3, PLPPR5, SHISA5, ITPK1, IPMK, IP6K2, LOC100154179
Mixed, incl. TCL1/MTCP1 superfamily, and Phosphatidate (PA) phosphatase-related: TCL1B, TCL1A, PLPPR4, OSBPL8, MTCP1, RNF123, USP19, PLPPR5, SHISA5, LOC100154179
Phosphatidate (PA) phosphatase-related, and E3 ubiquitin-protein ligase RNF123/RSPRY1-like: PLPPR4, RNF123, USP19, PLPPR5, SHISA5
Eukaryotic initiation factor 4E, and Eukaryotic translation initiation factor 4E binding: EIF4E1B, EIF4EBP1, EIF4E, MKNK2, MKNK1
Synthesis of IPs in the nucleus, and Synthesis of pyrophosphates in the cytosol: IPPK, IP6K1, PPIP5K1, IP6K3, ITPK1, IPMK, IP6K2
Mixed, incl. Domain in Tre-2, BUB2p, and Cdc16p. Probable Rab-GAPs., and Negative regulation of Arp2/3 complex-mediated actin nucleation: CCHCR1, ARMC12, TBC1D22B, TBC1D21, TBC1D2, SUSD1, TBC1D13, FCRL6, TBC1D10B, LOC100513982, TBC1D19, WDFY3, ECD, TBC1D5, OBP, BCOR, RBM3, EVI5, WDR13, TBC1D23, SRPX, MOSPD1, PSORS1C2, LOC110258247, TBC1D9B, TBC1D25, TBC1D20, GMFB, CNIH1, TBC1D15, FIS1, TBC1D14, CNKSR2, ORMDL3, KIF12, ADAM33, C7H6orf226, C6H1orf50, PGAP3, RAB26, ADGRL4, TBC1D10C, SGSM2, SAPCD1, ANTXRL, TBC1D17, GMFG, EBPL
Mixed, incl. Domain in Tre-2, BUB2p, and Cdc16p. Probable Rab-GAPs., and ORMDL family: CCHCR1, ARMC12, TBC1D22B, TBC1D21, TBC1D2, TBC1D13, FCRL6, TBC1D10B, LOC100513982, TBC1D19, WDFY3, TBC1D5, OBP, BCOR, RBM3, EVI5, WDR13, TBC1D23, SRPX, MOSPD1, PSORS1C2, LOC110258247, TBC1D25, TBC1D20, TBC1D15, FIS1, TBC1D14, ORMDL3, KIF12, ADAM33, PGAP3, RAB26, ADGRL4, TBC1D10C, SGSM2, SAPCD1, ANTXRL, TBC1D17, EBPL
Mixed, incl. Domain in Tre-2, BUB2p, and Cdc16p. Probable Rab-GAPs., and ORMDL family: CCHCR1, ARMC12, TBC1D22B, TBC1D21, TBC1D2, TBC1D13, FCRL6, TBC1D10B, TBC1D19, WDFY3, TBC1D5, OBP, BCOR, EVI5, TBC1D23, PSORS1C2, LOC110258247, TBC1D20, TBC1D15, FIS1, TBC1D14, ORMDL3, KIF12, ADAM33, PGAP3, RAB26, TBC1D10C, SGSM2, SAPCD1, TBC1D17
Rab-GAP-TBC domain, and Regulation of protein catabolic process at presynapse, modulating synaptic transmission: ARMC12, TBC1D22B, TBC1D21, TBC1D2, TBC1D13, TBC1D10B, TBC1D5, TBC1D23, LOC110258247, TBC1D20, TBC1D15, FIS1, TBC1D14, RAB26, TBC1D10C, TBC1D17
Rab-GAP-TBC domain: ARMC12, TBC1D22B, TBC1D21, TBC1D2, TBC1D13, TBC1D10B, TBC1D23, LOC110258247, TBC1D20, TBC1D10C
Mixed, incl. Rhodanese-like domain, and Lens fiber cell morphogenesis: TBC1D2, TBC1D13, TBC1D23, TBC1D20, TBC1D10C
Mixed, incl. ORMDL family , and Suppressor APC domain-containing protein 1/2: EVI5, PSORS1C2, ORMDL3, ADAM33, PGAP3, SAPCD1
Mixed, incl. Nicastrin, and Integral membrane protein EMC3/TMCO1-like: CCDC47, TMEM147, TMCO1, NCLN, WDR83OS
Mixed, incl. Sushi repeat-containing protein SRPX-like, and Von Willebrand factor type A domain: LOC100513982, SRPX, MOSPD1, ADGRL4, ANTXRL
Mixed, incl. Cornichon, and Connector enhancer of kinase suppressor of ras: SUSD1, TBC1D9B, GMFB, CNIH1, CNKSR2
Mixed, incl. Endosomal Sorting Complex Required For Transport (ESCRT), and BRO1 domain: TMEM14A, RHPN1, CHMP4B, JPT2, MITD1, UBAP1, CHMP5, CHMP2B, GPR82, SH3RF2, CHMP6, CPD, SNF8, VPS37B, DCDC2B, CHMP4C, VPS4A, RHPN2, CHMP2A, CHMP1A, VPS28, VPS37A, FAM91A1, CHMP4A, DUSP23, RTKN2, VPS37C, DHX30, STAMBP, VPS25, MVB12B, CHMP7, PTPN23, MLKL, PDCD6IP, STYX, MVB12A, ARMCX4, VPS37D, ZFAND2B, C17orf75, STAM2, VPS4B, UBAP1L, IST1, TMEM164, VPS36, TMEM125, KIAA0319L, A0A287BNW8_PIG, UEVLD, A0A5G2QRF3_PIG, VTA1, HGS, WDR11, ZFYVE19, STAM, A0A5G2R7H0_PIG, SERTM1, CHMP3
Mixed, incl. Endosomal Sorting Complex Required For Transport (ESCRT), and BRO1 domain: RHPN1, CHMP4B, JPT2, MITD1, UBAP1, CHMP5, CHMP2B, GPR82, SH3RF2, CHMP6, SNF8, VPS37B, DCDC2B, CHMP4C, VPS4A, RHPN2, CHMP2A, CHMP1A, VPS28, VPS37A, CHMP4A, DUSP23, RTKN2, VPS37C, DHX30, STAMBP, VPS25, MVB12B, CHMP7, PTPN23, MLKL, PDCD6IP, STYX, MVB12A, ARMCX4, VPS37D, ZFAND2B, STAM2, VPS4B, UBAP1L, IST1, VPS36, TMEM125, A0A287BNW8_PIG, UEVLD, A0A5G2QRF3_PIG, VTA1, HGS, ZFYVE19, STAM, A0A5G2R7H0_PIG, CHMP3
Endosomal Sorting Complex Required For Transport (ESCRT), and Abscission: CHMP4B, MITD1, UBAP1, CHMP5, CHMP2B, CHMP6, SNF8, VPS37B, CHMP4C, VPS4A, CHMP2A, CHMP1A, VPS28, VPS37A, CHMP4A, DUSP23, VPS37C, DHX30, STAMBP, VPS25, MVB12B, CHMP7, PTPN23, MLKL, PDCD6IP, STYX, MVB12A, VPS37D, ZFAND2B, STAM2, VPS4B, UBAP1L, IST1, VPS36, A0A287BNW8_PIG, UEVLD, A0A5G2QRF3_PIG, VTA1, HGS, ZFYVE19, STAM, A0A5G2R7H0_PIG, CHMP3
Endosomal Sorting Complex Required For Transport (ESCRT), and Abscission: CHMP4B, UBAP1, CHMP5, CHMP2B, CHMP6, SNF8, VPS37B, CHMP4C, VPS4A, CHMP2A, CHMP1A, VPS28, VPS37A, CHMP4A, VPS37C, STAMBP, VPS25, MVB12B, CHMP7, MLKL, PDCD6IP, MVB12A, VPS37D, ZFAND2B, STAM2, VPS4B, UBAP1L, IST1, VPS36, A0A287BNW8_PIG, UEVLD, VTA1, HGS, ZFYVE19, STAM, A0A5G2R7H0_PIG, CHMP3
ESCRT complex, and Late endosomal microautophagy: CHMP4B, UBAP1, CHMP5, CHMP2B, CHMP6, SNF8, VPS37B, CHMP4C, VPS4A, CHMP2A, CHMP1A, VPS28, VPS37A, CHMP4A, VPS37C, VPS25, MVB12B, CHMP7, MLKL, PDCD6IP, MVB12A, VPS37D, VPS4B, UBAP1L, IST1, VPS36, A0A287BNW8_PIG, UEVLD, VTA1, A0A5G2R7H0_PIG, CHMP3
Non-lytic viral release, and ALIX V-shaped domain: CHMP4B, CHMP5, CHMP2B, CHMP6, CHMP4C, VPS4A, CHMP2A, CHMP1A, CHMP4A, CHMP7, MLKL, PDCD6IP, VPS4B, IST1, VTA1, CHMP3
Non-lytic viral release, and Viral capsid secondary envelopment: CHMP5, CHMP6, VPS4A, CHMP7, VPS4B, IST1, VTA1, CHMP3
ESCRT I complex, and ESCRT II complex: UBAP1, SNF8, VPS37B, VPS28, VPS37A, VPS37C, VPS25, MVB12B, MVB12A, VPS36, UEVLD
ESCRT I complex: UBAP1, VPS37B, VPS28, MVB12A, UEVLD
Mixed, incl. GTP1/OBG, conserved site, and ZC3H15/TMA46 family, C-terminal: RWDD1, RELL1, DRG1, RWDD4, ZC3H15, ABCF3, EIF2AK4, GCN1, A0A287BDR7_PIG, DRG2
GTP1/OBG, conserved site, and ZC3H15/TMA46 family, C-terminal: RWDD1, DRG1, RWDD4, ZC3H15, DRG2
Mixed, incl. Rhophilin-1/2, and Anillin homology domain: RHPN1, SH3RF2, DCDC2B, RTKN2, ARMCX4
Vesicle tethering to Golgi, and Carboxypeptidase regulatory-like domain: CPD, FAM91A1, C17orf75, KIAA0319L, WDR11
Mixed, incl. Calcium/phospholipid-binding, and Tetraspanin/Peripherin: HEBP2, ANXA1, S100A4, S100A3, ANXA9, PTGFRN, UPK3BL2, ANXA4, USP13, UPK1B, CCDC159, UPK2, SRI, CACYBP, ANXA6, S100A6, ANXA7, TSPAN16, I3LK97_PIG, CD9, K7GLM8_PIG, S100Z, CD63, FLOT1, ANXA11, S100A10, ANXA2, SIAH1, AHNAK2, LOC100626247, ANXA13, FBXL13, AHNAK, CD19, LOC102161418, DISP1, UPK3A, TSPAN19, PDCD6, FLOT2, TSPAN17, FCER2, SIAH2, TSPAN31, TSPAN10, TSPAN2, LGALS1, ANXA8, CD82, KRTAP17-1, IFITM1, TSG101, AHNAK-2, KRT20, S100A11, ANXA2R, UPK1A, ANXA2R-2, SDCBP, CD81
Mixed, incl. Tetraspanin/Peripherin, and Calcium/phospholipid-binding: HEBP2, ANXA9, PTGFRN, UPK3BL2, ANXA4, UPK1B, CCDC159, UPK2, SRI, ANXA6, ANXA7, TSPAN16, I3LK97_PIG, CD9, K7GLM8_PIG, CD63, FLOT1, ANXA11, LOC100626247, ANXA13, FBXL13, CD19, LOC102161418, DISP1, UPK3A, TSPAN19, PDCD6, FLOT2, TSPAN17, FCER2, TSPAN31, TSPAN10, TSPAN2, ANXA8, CD82, IFITM1, TSG101, KRT20, ANXA2R, UPK1A, ANXA2R-2, SDCBP, CD81
Mixed, incl. Calcium/phospholipid-binding, and Tetraspanin/Peripherin: HEBP2, ANXA9, PTGFRN, ANXA4, CCDC159, SRI, ANXA6, ANXA7, TSPAN16, I3LK97_PIG, CD9, K7GLM8_PIG, CD63, FLOT1, ANXA11, LOC100626247, ANXA13, FBXL13, CD19, LOC102161418, DISP1, TSPAN19, PDCD6, FLOT2, TSPAN17, FCER2, TSPAN31, TSPAN10, TSPAN2, ANXA8, CD82, IFITM1, TSG101, ANXA2R, ANXA2R-2, SDCBP, CD81
Mixed, incl. Tetraspanin/Peripherin, and Flotillin: ANXA9, PTGFRN, ANXA4, TSPAN16, I3LK97_PIG, CD9, K7GLM8_PIG, CD63, FLOT1, LOC100626247, FBXL13, CD19, LOC102161418, TSPAN19, FLOT2, TSPAN17, FCER2, TSPAN31, TSPAN10, TSPAN2, CD82, IFITM1, TSG101, SDCBP, CD81
Mixed, incl. Tetraspanin/Peripherin, and Flotillin: ANXA9, PTGFRN, ANXA4, TSPAN16, CD9, CD63, FLOT1, FBXL13, TSPAN19, FLOT2, TSPAN17, TSPAN31, TSPAN10, TSPAN2, CD82, TSG101, SDCBP
